Lipid metabolism > sphingolipid biosynthesis > glycosylinositol phosphorylceramide (GIPC) biosynthesis > inositol phosphorylceramide glucuronosyltransferase (IPUT1)
Lonicera japonica, MapMan bin assignment (PLAZA 5.0)

Identifier: 5.4.14.2
Parent bin: Lipid metabolism > sphingolipid biosynthesis > glycosylinositol phosphorylceramide (GIPC) biosynthesis

Genes assigned to this bin (1):
- Lj2A40T58
